# Cell division > DNA replication > organelle machinery > genome stability maintenance > regulatory protein *(MSH1)

Organism: Solanum tuberosum
Source: MapMan bin assignment (Mercator4 v7, UniTato)

Genes assigned to this bin (1):
- Soltu.DM.09G027590

Identifier: 12.1.6.8.5
Parent bin: Cell division > DNA replication > organelle machinery > genome stability maintenance
